A KEGG organism pathway
Organism: Paracoccus aminophilus (Prokaryotes > Bacteria > Alphaproteobacteria > Paracoccus)
Genes are placed on KEGG's reference pathway by orthology. The organism may not use every step.

[Reaction sequence 1]
Step 1: Phosphoenolpyruvate + D-Erythrose 4-phosphate => 2-Dehydro-3-deoxy-D-arabino-heptonate 7-phosphate. Phosphoenolpyruvate + D-Erythrose 4-phosphate + H2O <=> 2-Dehydro-3-deoxy-D-arabino-heptonate 7-phosphate + Orthophosphate (R01826, EC 2.5.1.54). Catalysed by 3-deoxy-7-phosphoheptulonate synthase: JCM7686_2068.
Step 2: 2-Dehydro-3-deoxy-D-arabino-heptonate 7-phosphate => 3-Dehydroquinate. 2-Dehydro-3-deoxy-D-arabino-heptonate 7-phosphate <=> 3-Dehydroquinate + Orthophosphate (R03083, EC 4.2.3.4). Catalysed by 3-dehydroquinate synthase: JCM7686_1565.
Step 3: 3-Dehydroquinate <=> 3-Dehydroshikimate. 3-Dehydroquinate <=> 3-Dehydroshikimate + H2O (R03084, EC 4.2.1.10). Catalysed by 3-dehydroquinate dehydratase II: JCM7686_0129.
Step 4: 3-Dehydroshikimate <=> Shikimate. Shikimate + NADP+ <=> 3-Dehydroshikimate + NADPH + H+ (R02413, EC 1.1.1.25). Catalysed by shikimate dehydrogenase: JCM7686_3459.
Step 5: Shikimate => Shikimate 3-phosphate. ATP + Shikimate <=> ADP + Shikimate 3-phosphate (R02412, EC 2.7.1.71). Catalysed by shikimate kinase: JCM7686_1566.
Step 6: Shikimate 3-phosphate <=> 5-O-(1-Carboxyvinyl)-3-phosphoshikimate. Phosphoenolpyruvate + Shikimate 3-phosphate <=> Orthophosphate + 5-O-(1-Carboxyvinyl)-3-phosphoshikimate (R03460, EC 2.5.1.19). Catalysed by 3-phosphoshikimate 1-carboxyvinyltransferase: JCM7686_2488.
Step 7: 5-O-(1-Carboxyvinyl)-3-phosphoshikimate => Chorismate. 5-O-(1-Carboxyvinyl)-3-phosphoshikimate <=> Chorismate + Orthophosphate (R01714, EC 4.2.3.5). Catalysed by chorismate synthase: JCM7686_0904.

[Reaction sequence 2]
Step 1: Chorismate => Anthranilate. Chorismate + Ammonia <=> Anthranilate + Pyruvate + H2O (R00985, EC 4.1.3.27). Catalysed by anthranilate synthase component I: JCM7686_0763; anthranilate synthase component II: JCM7686_0759. Alternatively: Chorismate + L-Glutamine <=> Anthranilate + Pyruvate + L-Glutamate (R00986, EC 4.1.3.27). Catalysed by anthranilate synthase component I: JCM7686_0763; anthranilate synthase component II: JCM7686_0759.
Step 2: Anthranilate <=> N-(5-Phospho-D-ribosyl)anthranilate. N-(5-Phospho-D-ribosyl)anthranilate + Diphosphate <=> Anthranilate + 5-Phospho-alpha-D-ribose 1-diphosphate (R01073, EC 2.4.2.18). Catalysed by anthranilate phosphoribosyltransferase: JCM7686_0758.
Step 3: N-(5-Phospho-D-ribosyl)anthranilate <=> 1-(2-Carboxyphenylamino)-1-deoxy-D-ribulose 5-phosphate (R03509, EC 5.3.1.24). Catalysed by phosphoribosylanthranilate isomerase: JCM7686_1290.
Step 4: 1-(2-Carboxyphenylamino)-1-deoxy-D-ribulose 5-phosphate <=> Indoleglycerol phosphate. 1-(2-Carboxyphenylamino)-1-deoxy-D-ribulose 5-phosphate <=> Indoleglycerol phosphate + CO2 + H2O (R03508, EC 4.1.1.48). Catalysed by indole-3-glycerol phosphate synthase: JCM7686_0756.
Step 5: Indoleglycerol phosphate <=> L-Tryptophan. L-Serine + Indoleglycerol phosphate <=> L-Tryptophan + D-Glyceraldehyde 3-phosphate + H2O (R02722, EC 4.2.1.20). Catalysed by tryptophan synthase alpha chain: JCM7686_1978; tryptophan synthase beta chain: JCM7686_1292.

[Reaction sequence 3]
Step 1: Chorismate <=> Prephenate (R01715, EC 5.4.99.5). Catalysed by chorismate mutase: JCM7686_1041.
Step 2: Prephenate => Phenylpyruvate. Prephenate <=> Phenylpyruvate + H2O + CO2 (R01373, EC 4.2.1.51). Catalysed by prephenate dehydratase: JCM7686_2176.
Step 3: Phenylpyruvate <=> L-Phenylalanine. L-Phenylalanine + 2-Oxoglutarate <=> Phenylpyruvate + L-Glutamate (R00694, EC 2.6.1.1, 2.6.1.9). Catalysed by aspartate aminotransferase: JCM7686_2882, JCM7686_pAMI1p067, JCM7686_pAMI1p068; aspartate aminotransferase: JCM7686_0435; histidinol-phosphate aminotransferase: JCM7686_0961, JCM7686_0461.

[Reaction sequence 4]
Step 1: Chorismate <=> Prephenate. Reaction R01715 (JCM7686_1041), as in step 1 of reaction sequence 3.
Step 2: Prephenate <=> 3-(4-Hydroxyphenyl)pyruvate. Prephenate + NAD+ <=> 3-(4-Hydroxyphenyl)pyruvate + CO2 + NADH + H+ (R01728, EC 1.3.1.12). Catalysed by cyclohexadieny/prephenate dehydrogenase: JCM7686_0962; prephenate dehydrogenase: JCM7686_0612.
Step 3: 3-(4-Hydroxyphenyl)pyruvate <=> L-Tyrosine. L-Tyrosine + 2-Oxoglutarate <=> 3-(4-Hydroxyphenyl)pyruvate + L-Glutamate (R00734, EC 2.6.1.1, 2.6.1.9). Catalysed by aspartate aminotransferase: JCM7686_2882, JCM7686_pAMI1p067, JCM7686_pAMI1p068; aspartate aminotransferase: JCM7686_0435; histidinol-phosphate aminotransferase: JCM7686_0961, JCM7686_0461.

[Further reactions]
L-Arogenate => L-Tyrosine. L-Arogenate + NAD+ <=> L-Tyrosine + CO2 + NADH + H+ (R00732, EC 1.3.1.43). Catalysed by cyclohexadieny/prephenate dehydrogenase: JCM7686_0962.
L-Arogenate => L-Phenylalanine. L-Arogenate <=> L-Phenylalanine + H2O + CO2 (R00691, EC 4.2.1.51). Catalysed by prephenate dehydratase: JCM7686_2176.
Indoleglycerol phosphate <=> Indole. Indoleglycerol phosphate <=> Indole + D-Glyceraldehyde 3-phosphate (R02340, EC 4.2.1.20). Catalysed by tryptophan synthase alpha chain: JCM7686_1978; tryptophan synthase beta chain: JCM7686_1292.
Indole => L-Tryptophan. L-Serine + Indole <=> L-Tryptophan + H2O (R00674, EC 4.2.1.20). Catalysed by tryptophan synthase alpha chain: JCM7686_1978; tryptophan synthase beta chain: JCM7686_1292.

The pathway described above: Phenylalanine, tyrosine and tryptophan biosynthesis - Paracoccus aminophilus
KEGG pathway pami00400
Class: Metabolism > Amino acid metabolism

[Modules complete in this genome]
Shikimate pathway, phosphoenolpyruvate + erythrose-4P => chorismate (M00022)
Tryptophan biosynthesis, chorismate => tryptophan (M00023)
